# Aco015105 targets

Organism: Ananas comosus
Source: PlantRegMap
Method: promoter scan with the factor's binding motif, no further support

Genes with the motif in their promoter (926):
Aco012602, Aco022837, Aco017852, Aco022510, Aco022397, Aco024411, Aco026881, Aco005579, Aco017347, Aco011938, Aco028766, Aco005133, Aco005470, Aco020908, Aco029818, Aco013002, Aco006240, Aco025953, Aco013229, Aco016430, Aco014397, Aco027118, Aco017124, Aco008315, Aco016354,
Aco005073, Aco006213, Aco027947, Aco008278, Aco026764, Aco023795, Aco008015, Aco006016, Aco008928, Aco031124, Aco001140, Aco016644, Aco020881, Aco023821, Aco009308, Aco010936, Aco007064, Aco007072, Aco023293, Aco013008, Aco030250, Aco003484, Aco012516, Aco007532, Aco000355,
Aco001501, Aco012534, Aco011841, Aco010696, Aco002159, Aco010774, Aco009966, Aco012131, Aco008483, Aco009274, Aco025523, Aco002484, Aco005545, Aco017317, Aco002941, Aco028015, Aco015672, Aco005615, Aco029580, Aco019434, Aco008853, Aco001375, Aco015343, Aco013875, Aco015725,
Aco030177, Aco006323, Aco000793, Aco007419, Aco020018, Aco003724, Aco015657, Aco006675, Aco024739, Aco028440, Aco007871, Aco016712, Aco030272, Aco004848, Aco011625, Aco030387, Aco005246, Aco005282, Aco003445, Aco000304, Aco011692, Aco018366, Aco015558, Aco005352, Aco020439,
Aco007590, Aco020222, Aco017750, Aco001679, Aco007131, Aco000487, Aco012785, Aco005202, Aco030839, Aco000333, Aco005999, Aco013956, Aco004801, Aco014192, Aco000720, Aco002767, Aco015979, Aco027722, Aco017942, Aco030625, Aco005141, Aco015978, Aco010993, Aco001920, Aco024498,
Aco025489, Aco023857, Aco014306, Aco011166, Aco009070, Aco005109, Aco025875, Aco012549, Aco001216, Aco014350, Aco004972, Aco013920, Aco022199, Aco013760, Aco006298, Aco007652, Aco005340, Aco006444, Aco006746, Aco001291, Aco000155, Aco017912, Aco017496, Aco005588, Aco026684,
Aco002619, Aco005534, Aco011441, Aco006598, Aco016931, Aco000051, Aco021125, Aco005644, Aco000382, Aco009110, Aco010784, Aco029414, Aco006024, Aco017538, Aco000831, Aco008908, Aco005075, Aco017387, Aco012232, Aco007783, Aco024685, Aco030093, Aco007024, Aco016317, Aco021853,
Aco011326, Aco027907, Aco023059, Aco017543, Aco008877, Aco005730, Aco011687, Aco003668, Aco016334, Aco025419, Aco014884, Aco013722, Aco006267, Aco025659, Aco015958, Aco017534, Aco017006, Aco014701, Aco012061, Aco012252, Aco018722, Aco015171, Aco009136, Aco015656, Aco010516,
Aco000484, Aco008391, Aco028804, Aco019060, Aco011204, Aco018832, Aco021985, Aco007913, Aco019201, Aco030142, Aco026393, Aco000145, Aco007332, Aco009878, Aco002960, Aco017862, Aco022768, Aco004514, Aco007978, Aco004922, Aco012613, Aco031460, Aco016193, Aco006340, Aco000302,
Aco014671, Aco000410, Aco004020, Aco008462, Aco024620, Aco026024, Aco008318, Aco011419, Aco010137, Aco006266, Aco010510, Aco031347, Aco005541, Aco005840, Aco010028, Aco003188, Aco017308, Aco018846, Aco029983, Aco005603, Aco026932, Aco013137, Aco003515, Aco023901, Aco021310,
Aco010345, Aco005373, Aco014796, Aco021537, Aco016911, Aco000245, Aco009589, Aco011363, Aco003714, Aco009679, Aco024006, Aco003101, Aco006238, Aco013299, Aco026573, Aco000398, Aco015995, Aco002958, Aco011968, Aco017329, Aco000655, Aco007827, Aco015984, Aco025138, Aco007047,
Aco012233, Aco001159, Aco030983, Aco011991, Aco016411, Aco000773, Aco004681, Aco023665, Aco021926, Aco005533, Aco018729, Aco018982, Aco021088, Aco006980, Aco004699, Aco008687, Aco003047, Aco012913, Aco014838, Aco003834, Aco023947, Aco006478, Aco018342, Aco020811, Aco012408,
Aco027413, Aco021476, Aco028276, Aco003292, Aco011173, Aco031423, Aco003868, Aco021128, Aco023413, Aco003740, Aco000334, Aco005641, Aco022844, Aco008832, Aco014606, Aco002798, Aco025423, Aco023407, Aco003657, Aco023377, Aco015447, Aco015067, Aco003431, Aco027892, Aco020221,
Aco013288, Aco006932, Aco019137, Aco015563, Aco012566, Aco027259, Aco028417, Aco017102, Aco016930, Aco018638, Aco000710, Aco005468, Aco001522, Aco021224, Aco011876, Aco023328, Aco006799, Aco002355, Aco000409, Aco004558, Aco006836, Aco025420, Aco020265, Aco030023, Aco015030,
Aco005766, Aco001742, Aco005447, Aco021223, Aco006414, Aco005547, Aco000281, Aco030264, Aco011286, Aco016719, Aco021245, Aco008109, Aco011246, Aco001868, Aco002919, Aco002920, Aco007846, Aco017579, Aco005236, Aco010123, Aco002343, Aco012446, Aco003455, Aco003351, Aco009280,
Aco007429, Aco001594, Aco021772, Aco011578, Aco007022, Aco027468, Aco019259, Aco014186, Aco022749, Aco007696, Aco002560, Aco000841, Aco003920, Aco026661, Aco015687, Aco020588, Aco015819, Aco025921, Aco005761, Aco005592, Aco015309, Aco022075, Aco020046, Aco010760, Aco007178,
Aco025262, Aco017213, Aco026156, Aco014189, Aco023075, Aco012557, Aco016161, Aco020957, Aco012105, Aco006972, Aco009318, Aco003035, Aco020913, Aco000531, Aco027382, Aco005855, Aco007410, Aco007392, Aco008300, Aco022228, Aco007807, Aco030246, Aco001471, Aco005716, Aco010378,
Aco018668, Aco021206, Aco011781, Aco006964, Aco005020, Aco017090, Aco012466, Aco023563, Aco028018, Aco005727, Aco024955, Aco019532, Aco006338, Aco011069, Aco019837, Aco027694, Aco005010, Aco014582, Aco012922, Aco000678, Aco001923, Aco005366, Aco010799, Aco017632, Aco011634,
Aco000925, Aco009804, Aco006592, Aco028509, Aco007110, Aco009943, Aco010708, Aco010649, Aco020182, Aco020082, Aco017707, Aco015595, Aco012775, Aco018180, Aco012740, Aco031743, Aco016102, Aco029878, Aco019506, Aco011180, Aco009076, Aco006046, Aco024696, Aco019026, Aco024870,
Aco025488, Aco015811, Aco019864, Aco028809, Aco011476, Aco028442, Aco025012, Aco002148, Aco017075, Aco013341, Aco025683, Aco018708, Aco008576, Aco026701, Aco008220, Aco010998, Aco001588, Aco012680, Aco029236, Aco017362, Aco024366, Aco030994, Aco028263, Aco004598, Aco013853,
Aco007537, Aco011077, Aco008430, Aco024133, Aco020830, Aco030973, Aco017499, Aco024882, Aco012503, Aco007914, Aco022595, Aco003705, Aco005582, Aco029460, Aco005976, Aco008537, Aco012521, Aco013005, Aco029431, Aco002137, Aco027268, Aco020647, Aco023288, Aco011136, Aco014672,
Aco010240, Aco020543, Aco020286, Aco026779, Aco000369, Aco001329, Aco029898, Aco012545, Aco019048, Aco026820, Aco030307, Aco011086, Aco005418, Aco009341, Aco022840, Aco006569, Aco012964, Aco008738, Aco022504, Aco009228, Aco001137, Aco020701, Aco018913, Aco008196, Aco010376,
Aco002452, Aco013436, Aco012210, Aco028881, Aco006022, Aco005826, Aco007099, Aco022593, Aco006035, Aco021982, Aco004296, Aco019024, Aco012857, Aco000023, Aco016084, Aco015352, Aco020232, Aco004060, Aco014647, Aco023897, Aco028956, Aco029595, Aco018879, Aco001480, Aco004447,
Aco007424, Aco012007, Aco013542, Aco013098, Aco001617, Aco022409, Aco031773, Aco016444, Aco025418, Aco008783, Aco021737, Aco007803, Aco002859, Aco021780, Aco029633, Aco005132, Aco012451, Aco028022, Aco007631, Aco027014, Aco015856, Aco000323, Aco009489, Aco015149, Aco027742,
Aco024819, Aco025829, Aco015145, Aco001714, Aco029111, Aco009918, Aco005402, Aco020666, Aco008351, Aco008551, Aco003269, Aco022451, Aco014571, Aco022618, Aco017828, Aco029278, Aco004897, Aco011708, Aco006477, Aco015013, Aco017008, Aco004692, Aco008655, Aco023662, Aco026063,
Aco015165, Aco020715, Aco003653, Aco003744, Aco009536, Aco016697, Aco010795, Aco008222, Aco013145, Aco011118, Aco008214, Aco013368, Aco009874, Aco008063, Aco011660, Aco003174, Aco000269, Aco003392, Aco020204, Aco013913, Aco006295, Aco029817, Aco005963, Aco031292, Aco019203,
Aco027162, Aco024453, Aco006577, Aco025334, Aco013522, Aco013945, Aco018591, Aco007363, Aco021023, Aco025779, Aco008497, Aco019824, Aco025406, Aco001023, Aco010337, Aco004110, Aco000161, Aco001472, Aco025773, Aco009866, Aco014861, Aco000474, Aco004921, Aco011901, Aco003582,
Aco023932, Aco000461, Aco016014, Aco007774, Aco022902, Aco007562, Aco017285, Aco007113, Aco031681, Aco003371, Aco005126, Aco001132, Aco015627, Aco010978, Aco024332, Aco019554, Aco021887, Aco002279, Aco026512, Aco005843, Aco022597, Aco004201, Aco002264, Aco013037, Aco011688,
Aco002331, Aco025935, Aco012186, Aco004255, Aco008305, Aco016066, Aco015085, Aco027572, Aco000102, Aco022905, Aco012344, Aco015546, Aco026797, Aco024753, Aco013632, Aco013228, Aco011761, Aco009979, Aco018122, Aco016758, Aco018160, Aco000364, Aco023266, Aco002824, Aco003383,
Aco023106, Aco022325, Aco008988, Aco004755, Aco005819, Aco008961, Aco023848, Aco019122, Aco001245, Aco007764, Aco013495, Aco024008, Aco028213, Aco016795, Aco002491, Aco008564, Aco016491, Aco000147, Aco016678, Aco030526, Aco000741, Aco023010, Aco020650, Aco004417, Aco012088,
Aco018946, Aco016793, Aco008285, Aco008369, Aco029461, Aco003003, Aco022575, Aco004032, Aco006486, Aco005404, Aco007200, Aco014939, Aco014040, Aco011745, Aco016796, Aco010694, Aco018929, Aco027155, Aco016786, Aco026023, Aco007666, Aco006464, Aco009611, Aco011057, Aco011075,
Aco019553, Aco005106, Aco012705, Aco021629, Aco009323, Aco009207, Aco006309, Aco011947, Aco007420, Aco028882, Aco013304, Aco018522, Aco027069, Aco016620, Aco001645, Aco000794, Aco013139, Aco010958, Aco001993, Aco015461, Aco013821, Aco027872, Aco008426, Aco016981, Aco012544,
Aco023873, Aco019297, Aco011886, Aco001723, Aco023390, Aco017089, Aco006857, Aco023529, Aco004654, Aco014980, Aco031478, Aco003376, Aco003847, Aco015913, Aco028427, Aco015141, Aco000961, Aco022620, Aco014351, Aco001794, Aco019129, Aco006540, Aco007857, Aco021318, Aco007170,
Aco003092, Aco012984, Aco000374, Aco001190, Aco004423, Aco011538, Aco004075, Aco017731, Aco018445, Aco004001, Aco014669, Aco002225, Aco012635, Aco012517, Aco006268, Aco003693, Aco009958, Aco002317, Aco014668, Aco008238, Aco025729, Aco016643, Aco018344, Aco008200, Aco011550,
Aco025515, Aco023281, Aco001635, Aco028972, Aco009670, Aco023284, Aco020001, Aco020914, Aco022712, Aco010511, Aco014188, Aco028174, Aco013641, Aco029123, Aco004005, Aco028673, Aco030903, Aco030414, Aco019157, Aco010189, Aco007753, Aco012931, Aco030990, Aco031068, Aco021545,
Aco018237, Aco011283, Aco015245, Aco022103, Aco021222, Aco008055, Aco006473, Aco006262, Aco024367, Aco000823, Aco009497, Aco005550, Aco001843, Aco013657, Aco026155, Aco020425, Aco006576, Aco030147, Aco005931, Aco020837, Aco015288, Aco020326, Aco018447, Aco016708, Aco024948,
Aco004534, Aco024327, Aco020183, Aco001021, Aco018446, Aco011282, Aco009165, Aco014487, Aco004624, Aco007431, Aco005998, Aco010428, Aco008706, Aco009501, Aco004636, Aco024117, Aco007188, Aco004763, Aco011978, Aco013219, Aco010999, Aco030900, Aco018758, Aco009438, Aco004569,
Aco026900
